S-adenosylmethioninamine biosynthesis in Luteimonas cucumeris

Class: Amine and polyamine biosynthesis. Proteins placed by automatic annotation (unreviewed entries).

Sub-pathway: S-adenosylmethioninamine from S-adenosyl-L-methionine
Step 1 of 1: adenosylmethionine decarboxylase (EC 4.1.1.50). Genes: speD (IP90_02106, A0A562L5V8)
  S-adenosyl-L-methionine + H(+) = S-adenosyl 3-(methylsulfanyl)propylamine + CO2 [RHEA:15981]
